Galactose metabolism in Acidiphilium rubrum

Class: Carbohydrate metabolism. Proteins placed by automatic annotation (unreviewed entries).

Member: UDP-glucose 4-epimerase (EC 5.1.3.2). Genes: SAMN05421828_104121 (A0A8G2FCK9)
  UDP-alpha-D-glucose = UDP-alpha-D-galactose [RHEA:22168]
